phaeogem Aureococcus anophagefferens: succinate to cytochrome c oxidase via plastocyanin
Organism: Aureococcus anophagefferens
3 reactions and 7 genes.

1. Q-cycle (PLASTOQUINOL--PLASTOCYANIN-REDUCTASE-RXN)
   a plastoquinol [cytosol] + 2 an oxidized plastocyanin [cytosol] + 2 H+ [extracellular] => a plastoquinone [cytosol] + 2 a reduced plastocyanin [cytosol] + 4 H+ [cytosol]
   Genes: (EGB06399) or (EGB01779) or (EGB06868)

2. RXN1YI0-14
   succinate [extracellular] + a plastoquinone [cytosol] => fumarate [extracellular] + a plastoquinol [cytosol]
   Genes: (EGB06691) or (EGB06597)

3. cytochrome-c oxidase (RXN1YI0-22)
   4 a reduced plastocyanin [cytosol] + dioxygen [extracellular] + 8 H+ [extracellular] => 4 H+ [cytosol] + 4 an oxidized plastocyanin [cytosol] + 2 H2O [extracellular]
   Genes: (EGB10688) or (EGB12978)

Genes: EGB06399, EGB01779, EGB06868, EGB06691, EGB06597, EGB10688, EGB12978